Organism: Halarchaeum grantii. Proteins placed by automatic annotation (unreviewed entries).

Sub-pathway: sn-glycerol 3-phosphate from glycerol
Step 1 of 1: glycerol kinase (EC 2.7.1.30). Genes: glpK (GCM10009037_01860, A0A830EYD1)
  glycerol + ATP = sn-glycerol 3-phosphate + ADP + H(+) [RHEA:21644]

Sub-pathway: glycerone phosphate from sn-glycerol 3-phosphate (anaerobic route)
Step 1 of 1: glycerol-3-phosphate dehydrogenase (EC 1.1.5.3). Genes: GCM10009037_01880 (A0A830ET21)
  a quinone + sn-glycerol 3-phosphate = dihydroxyacetone phosphate + a quinol [RHEA:18977]

Pathway: glycerol degradation via glycerol kinase pathway (polyol metabolism) in Halarchaeum grantii.
